Glyoxylate and dicarboxylate metabolism - Dyadobacter fermentans
KEGG pathway dfe00630
Organism: Dyadobacter fermentans (Prokaryotes > Bacteria > Bacteroidota > Dyadobacter)
Projected from a reference pathway through KEGG orthologs, so not all of it need apply to this organism.
Class: Metabolism > Carbohydrate metabolism

Glyoxylate cycle (module M00012, partly present)
(1) Acetyl-CoA + Oxaloacetate <=> Citrate. Citrate + CoA <=> Acetyl-CoA + H2O + Oxaloacetate (R00351, EC 2.3.3.1). Catalysed by citrate synthase: Dfer_0554.
(2) Citrate <=> cis-Aconitate. Citrate <=> cis-Aconitate + H2O (R01325, EC 4.2.1.3). Catalysed by aconitate hydratase: Dfer_1208; aconitate hydratase 2 / 2-methylisocitrate dehydratase: Dfer_1209.
(3) cis-Aconitate <=> Isocitrate. Isocitrate <=> cis-Aconitate + H2O (R01900, EC 4.2.1.3). Catalysed by aconitate hydratase: Dfer_1208; aconitate hydratase 2 / 2-methylisocitrate dehydratase: Dfer_1209.
(4) Isocitrate => Glyoxylate. Reaction R00479. No gene is listed for this step.
(5) Acetyl-CoA + Glyoxylate => (S)-Malate. Reaction R00472 or R00473 then R10612. No gene is listed for this step.
(6) (S)-Malate <=> Oxaloacetate. (S)-Malate + NAD+ <=> Oxaloacetate + NADH + H+ (R00342, EC 1.1.1.37). Catalysed by malate dehydrogenase: Dfer_4459.

Propanoyl-CoA metabolism, propanoyl-CoA => succinyl-CoA (module M00741, partly present)
(1) Propanoyl-CoA => (S)-Methylmalonyl-CoA. ATP + Propanoyl-CoA + HCO3- <=> ADP + Orthophosphate + (S)-Methylmalonyl-CoA (R01859, EC 6.4.1.3). Catalysed by propionyl-CoA carboxylase beta subunit: Dfer_2974.
(2) (S)-Methylmalonyl-CoA => (R)-Methylmalonyl-CoA. (R)-Methylmalonyl-CoA <=> (S)-Methylmalonyl-CoA (R02765, EC 5.1.99.1). Catalysed by methylmalonyl-CoA/ethylmalonyl-CoA epimerase: Dfer_3197.
(3) (R)-Methylmalonyl-CoA <=> Succinyl-CoA (R00833, EC 5.4.99.2). Catalysed by methylmalonyl-CoA mutase: Dfer_5804.

Further reactions
* Acetyl-CoA => Acetoacetyl-CoA. 2 Acetyl-CoA <=> CoA + Acetoacetyl-CoA (R00238, EC 2.3.1.9). Catalysed by acetyl-CoA C-acetyltransferase: Dfer_2430.
* (2S)-Ethylmalonyl-CoA <=> (2R)-Ethylmalonyl-CoA (R09979, EC 5.1.99.1). Catalysed by methylmalonyl-CoA/ethylmalonyl-CoA epimerase: Dfer_3197.
* Hydrogen peroxide => Oxygen. 2 Hydrogen peroxide <=> Oxygen + 2 H2O (R00009, EC 1.11.1.6). Catalysed by catalase: Dfer_5573, Dfer_1801.
* Glycine => L-Serine. 5,10-Methylenetetrahydrofolate + Glycine + H2O <=> Tetrahydrofolate + L-Serine (R00945, EC 2.1.2.1). Catalysed by glycine hydroxymethyltransferase: Dfer_3814.
* Hydroxypyruvate => D-Glycerate. D-Glycerate + NAD+ <=> Hydroxypyruvate + NADH + H+ (R01388, EC 1.1.1.29). Catalysed by glycerate dehydrogenase: Dfer_4232.
* Glycine => Ammonia. Glycine + Tetrahydrofolate + NAD+ <=> 5,10-Methylenetetrahydrofolate + Ammonia + CO2 + NADH + H+ (R01221, EC 1.4.1.27). Catalysed by glycine cleavage system P protein (glycine dehydrogenase): Dfer_4078; dihydrolipoyl dehydrogenase: Dfer_3995; glycine cleavage system T protein (aminomethyltransferase): Dfer_4550; glycine cleavage system H protein: Dfer_4466.
* Glycolate <=> Glyoxylate. Glycolate + NAD+ <=> Glyoxylate + NADH + H+ (R00717, EC 1.1.1.29). Catalysed by glycerate dehydrogenase: Dfer_4232.
* L-Glutamate => L-Glutamine. ATP + L-Glutamate + Ammonia <=> ADP + Orthophosphate + L-Glutamine (R00253, EC 6.3.1.2). Catalysed by glutamine synthetase: Dfer_0446, Dfer_0448, Dfer_4670.
* Hydroxypyruvate <=> 2-Hydroxy-3-oxopropanoate (R01394, EC 5.3.1.22). Catalysed by hydroxypyruvate isomerase: Dfer_1032, Dfer_1033, Dfer_3054.
* D-Glycerate <=> 2-Hydroxy-3-oxopropanoate. D-Glycerate + NAD+ <=> 2-Hydroxy-3-oxopropanoate + NADH + H+ (R01745, EC 1.1.1.60). Catalysed by 2-hydroxy-3-oxopropionate reductase: Dfer_1409.
* D-Glycerate <=> 2-Hydroxy-3-oxopropanoate. D-Glycerate + NADP+ <=> 2-Hydroxy-3-oxopropanoate + NADPH + H+ (R01747, EC 1.1.1.60). Catalysed by 2-hydroxy-3-oxopropionate reductase: Dfer_1409.
* D-Glycerate => 2-Phospho-D-glycerate. D-Glycerate + ATP <=> 2-Phospho-D-glycerate + ADP (R08572, EC 2.7.1.165). Catalysed by glycerate 2-kinase: Dfer_5030.
* Acetate => Acetyl-CoA. ATP + Acetate + CoA <=> AMP + Diphosphate + Acetyl-CoA (R00235, EC 6.2.1.1). Catalysed by acetyl-CoA synthetase: Dfer_4994.
* 4-Hydroxy-2-oxoglutarate <=> Pyruvate + Glyoxylate (R00470, EC 4.1.3.42). Catalysed by 2-dehydro-3-deoxyphosphogluconate aldolase / (4S)-4-hydroxy-2-oxoglutarate aldolase: Dfer_4126, Dfer_1016.
* N-Formylderivatives => Formate. 10-Formyltetrahydrofolate + H2O <=> Formate + Tetrahydrofolate (R00944, EC 3.5.1.10). Catalysed by formyltetrahydrofolate deformylase: Dfer_3669.

Compounds on the reference map, across all species
Oxygen; CO2; Ammonia; Pyruvate; Acetyl-CoA; L-Glutamate; 2-Oxoglutarate; Hydrogen peroxide; Acetate; Oxaloacetate; Glycine; Succinate; Glyoxylate; Formate; L-Glutamine; L-Serine; Succinyl-CoA; Propanoyl-CoA; Glycerone phosphate; Butanoyl-CoA; (S)-Malate; Citrate; Glycolate; Hydroxypyruvate; 3-Phospho-D-glycerate; Oxalate; D-Glycerate; Glycolaldehyde; Isocitrate; Oxalyl-CoA; Acetoacetyl-CoA; cis-Aconitate; meso-Tartaric acid; 2-Phospho-D-glycerate; (S)-Methylmalonyl-CoA; Formyl-CoA; Crotonoyl-CoA; Pentanoyl-CoA; (R,R)-Tartaric acid; Dihydroxyfumarate; 2-Phosphoglycolate; 4-Hydroxy-2-oxoglutarate; 2-Hydroxy-3-oxopropanoate; D-Ribulose 1,5-bisphosphate; (R)-Methylmalonyl-CoA; Ethylene glycol; Mesaconate; 3-Ethylmalate; 3-Oxalomalate; 3-Propylmalate; Formyl phosphate; 2-Hydroxy-3-oxoadipate; 2-Hydroxy-3-oxosuccinate; trans-2,3-Epoxysuccinate; (R)-3-Hydroxybutanoyl-CoA; L-threo-3-Methylaspartate; L-Malyl-CoA; L-erythro-3-Methylmalyl-CoA; 2-Methylfumaryl-CoA; N-Formylderivatives; (2S)-Ethylmalonyl-CoA; (2S)-Methylsuccinyl-CoA; (2R)-Ethylmalonyl-CoA; D-Ribulose 1-phosphate

Modules complete in this genome
* Glycine cleavage system (M00621)

Related pathways
* Glycolysis / Gluconeogenesis; Citrate cycle (TCA cycle); Pentose phosphate pathway; Ascorbate and aldarate metabolism; Fatty acid degradation; Purine metabolism; Alanine, aspartate and glutamate metabolism; Glycine, serine and threonine metabolism; Pyruvate metabolism; Carbon fixation by Calvin cycle; Vitamin B6 metabolism; Nitrogen metabolism
